Base excision repair - Infirmifilum lucidum
KEGG pathway thel03410
Organism: Infirmifilum lucidum (Prokaryotes > Archaea > Thermoproteota > Infirmifilum)
Genes are placed on KEGG's reference pathway by orthology. The organism may not use every step.
Only part of this genome's gene assignments is listed here.
Class: Genetic Information Processing > Replication and repair

Genes
IG193_03220: TIM barrel protein [K01151; EC 3.1.21.2]
IG193_08555: A/G-specific adenine glycosylase [K03575; EC 3.2.2.31]
IG193_09035: A/G-specific adenine glycosylase [K03575; EC 3.2.2.31]
IG193_08015: DNA-3-methyladenine glycosylase [K03652; EC 3.2.2.21]
fen (IG193_05455): flap endonuclease-1 [K04799; EC 3.1.-.-]
fen (IG193_06050): flap endonuclease-1 [K04799; EC 3.1.-.-]
pcn (IG193_03845): proliferating cell nuclear antigen [K04802]
IG193_03790: ATP-dependent DNA ligase [K10747; EC 6.5.1.1, 6.5.1.6, 6.5.1.7]
IG193_06870: endonuclease III [K10773; EC 3.2.2.-, 4.2.99.18]
IG193_03580: uracil-DNA glycosylase [K21929; EC 3.2.2.27]
